Purine salvage in Methanothrix soehngenii GP6

Genome GCF_000204415.1 (Euryarchaeota); 2 of 5 orthologous groups present.

- XapA, Purine nucleoside phosphorylase (COG0005; EC 2.4.2.1): MCON_RS14590 (WP_013720704.1, 251 aa)
- Apt, Adenine/guanine phosphoribosyltransferases (COG0503; EC 2.4.2.7): MCON_RS12685 (WP_013720346.1, 189 aa)
Not found in this genome: DeoD (COG0813), HptA (COG0634), Hpt1 (COG2236)
